Polypeptide chain elongation in Winkia neuii BV029A5

Class: Protein biosynthesis. Proteins placed by automatic annotation (unreviewed entries).

Other members. Genes: efp (HMPREF9240_00334, K0ZJZ9)
